TRNA-queuosine biosynthesis in Maribacter aquivivus

Class: tRNA modification. Proteins placed by automatic annotation (unreviewed entries).

Member: tRNA-guanosine(34) preQ1 transglycosylase (EC 2.4.2.29). Genes: tgt (SAMN04488007_3988, A0A1M6VT77)
  7-aminomethyl-7-carbaguanine + guanosine(34) in tRNA = 7-aminomethyl-7-carbaguanosine(34) in tRNA + guanine [RHEA:24104]
Member: S-adenosylmethionine:tRNA ribosyltransferase-isomerase (EC 2.4.99.17). Genes: queA (SAMN04488007_3726, A0A1M6UXG1)
  7-aminomethyl-7-carbaguanosine(34) in tRNA + S-adenosyl-L-methionine = epoxyqueuosine(34) in tRNA + adenine + L-methionine + 2 H(+) [RHEA:32155]
Member: epoxyqueuosine reductase (EC 1.17.99.6). Genes: queG (SAMN04488007_1341, A0A1M6LYB8)
  epoxyqueuosine(34) in tRNA + AH2 = queuosine(34) in tRNA + A + H2O [RHEA:32159]
